# Glycine, serine and threonine metabolism - Antarcticibacterium arcticum
KEGG pathway anp00260
Organism: Antarcticibacterium arcticum (Prokaryotes > Bacteria > Bacteroidota > Antarcticibacterium)
Derived from the reference map by orthology, which does not show that the pathway is active here.
Class: Metabolism > Amino acid metabolism

Serine is derived from 3-phospho-D-glycerate, an intermediate of glycolysis, and glycine is derived from serine. Threonine is an essential amino acid, which animals cannot synthesize. In bacteria and plants, threonine is derived from aspartate.

Glycine cleavage system (module M00621, complete in this genome):
(1) Glycine + Lipoylprotein <=> [Protein]-S8-aminomethyldihydrolipoyllysine + CO2 (R03425, EC 1.4.4.2). Catalysed by glycine cleavage system P protein (glycine dehydrogenase): gcvP (FK178_14390).
(2) [Protein]-S8-aminomethyldihydrolipoyllysine + Tetrahydrofolate <=> Dihydrolipoylprotein + 5,10-Methylenetetrahydrofolate + Ammonia (R04125, EC 2.1.2.10). Catalysed by glycine cleavage system T protein (aminomethyltransferase): gcvT (FK178_04750).
(3) Dihydrolipoylprotein => Lipoylprotein. Dihydrolipoylprotein + NAD+ <=> Lipoylprotein + NADH + H+ (R03815, EC 1.8.1.4). Catalysed by dihydrolipoyl dehydrogenase: lpdA (FK178_03215), lpdA (FK178_06900), lpdA (FK178_05425).
(4) From the substrate of step 2: Glycine + Tetrahydrofolate => Ammonia + 5,10-Methylenetetrahydrofolate. Glycine + Tetrahydrofolate + NAD+ <=> 5,10-Methylenetetrahydrofolate + Ammonia + CO2 + NADH + H+ (R01221, EC 1.4.1.27). Catalysed by glycine cleavage system P protein (glycine dehydrogenase): gcvP; dihydrolipoyl dehydrogenase: lpdA; glycine cleavage system T protein (aminomethyltransferase): gcvT; glycine cleavage system H protein: gcvH (FK178_10330).

Threonine biosynthesis, aspartate => homoserine => threonine (module M00018, partly present):
(1) L-Aspartate => 4-Phospho-L-aspartate. ATP + L-Aspartate <=> ADP + 4-Phospho-L-aspartate (R00480, EC 2.7.2.4). Catalysed by aspartate kinase: FK178_13565, FK178_03915.
(2) 4-Phospho-L-aspartate => L-Aspartate 4-semialdehyde. L-Aspartate 4-semialdehyde + Orthophosphate + NADP+ <=> 4-Phospho-L-aspartate + NADPH + H+ (R02291, EC 1.2.1.11). Catalysed by aspartate-semialdehyde dehydrogenase: FK178_12055.
(3) L-Aspartate 4-semialdehyde <=> L-Homoserine. L-Homoserine + NAD+ <=> L-Aspartate 4-semialdehyde + NADH + H+ (R01773, EC 1.1.1.3). Catalysed by homoserine dehydrogenase: FK178_09355. Alternatively: L-Homoserine + NADP+ <=> L-Aspartate 4-semialdehyde + NADPH + H+ (R01775, EC 1.1.1.3). Catalysed by homoserine dehydrogenase: FK178_09355.
(4) L-Homoserine => O-Phospho-L-homoserine. Reaction R01771. No gene is listed for this step.
(5) O-Phospho-L-homoserine => L-Threonine. Reaction R01466. No gene is listed for this step.

Serine biosynthesis, glycerate-3P => serine (module M00020, partly present):
(1) 3-Phospho-D-glycerate <=> 3-Phosphonooxypyruvate. 3-Phospho-D-glycerate + NAD+ <=> 3-Phosphonooxypyruvate + NADH + H+ (R01513, EC 1.1.1.95). Catalysed by D-3-phosphoglycerate dehydrogenase / 2-oxoglutarate reductase: FK178_08445, FK178_04935, serA (FK178_06215), FK178_13540.
(2) 3-Phosphonooxypyruvate <=> O-Phospho-L-serine. O-Phospho-L-serine + 2-Oxoglutarate <=> 3-Phosphonooxypyruvate + L-Glutamate (R04173, EC 2.6.1.52). Catalysed by phosphoserine aminotransferase: serC (FK178_04930).
(3) O-Phospho-L-serine => L-Serine. Reaction R00582. No gene is listed for this step.

Further reactions:
  Glycine <=> L-Serine. 5,10-Methylenetetrahydrofolate + Glycine + H2O <=> Tetrahydrofolate + L-Serine (R00945, EC 2.1.2.1). Catalysed by glycine hydroxymethyltransferase: FK178_07160.
  L-Serine + L-Homocysteine => L-Cystathionine. L-Serine + L-Homocysteine <=> L-Cystathionine + H2O (R01290, EC 4.2.1.22). Catalysed by cystathionine beta-synthase: FK178_03560, FK178_08050.
  L-Threonine <=> Glycine. L-Threonine <=> Glycine + Acetaldehyde (R00751, EC 4.1.2.48). Catalysed by threonine aldolase: FK178_03545.
  Glycine <=> L-2-Amino-3-oxobutanoic acid. Acetyl-CoA + Glycine <=> CoA + L-2-Amino-3-oxobutanoic acid (R00371, EC 2.3.1.29). Catalysed by glycine C-acetyltransferase: kbl (FK178_11960), FK178_03565.
  Glycine <=> L-Allothreonine. L-Allothreonine <=> Glycine + Acetaldehyde (R06171, EC 4.1.2.48). Catalysed by threonine aldolase: FK178_03545.
  L-Serine => L-Cysteine. L-Serine + Hydrogen sulfide <=> L-Cysteine + H2O (R00891, EC 4.2.1.22). Catalysed by cystathionine beta-synthase: FK178_03560, FK178_08050.
  L-Serine => Phosphatidylserine. CDP-diacylglycerol + L-Serine <=> CMP + Phosphatidylserine (R01800, EC 2.7.8.8). Catalysed by CDP-diacylglycerol---serine O-phosphatidyltransferase: FK178_08365.
  L-Serine => L-Tryptophan. L-Serine + Indoleglycerol phosphate <=> L-Tryptophan + D-Glyceraldehyde 3-phosphate + H2O (R02722, EC 4.2.1.20). Catalysed by tryptophan synthase alpha chain: FK178_00540; tryptophan synthase beta chain: trpB (FK178_00545).
  D-Glycerate <=> Hydroxypyruvate. D-Glycerate + NAD+ <=> Hydroxypyruvate + NADH + H+ (R01388, EC 1.1.1.81). Catalysed by glyoxylate/hydroxypyruvate reductase: FK178_09380.
  D-Glycerate <=> Hydroxypyruvate. D-Glycerate + NADP+ <=> Hydroxypyruvate + NADPH + H+ (R01392, EC 1.1.1.79, 1.1.1.81). Catalysed by glyoxylate/hydroxypyruvate reductase: FK178_09380.
  2-Phospho-D-glycerate <=> 3-Phospho-D-glycerate (R01518, EC 5.4.2.11, 5.4.2.12). Catalysed by 2,3-bisphosphoglycerate-dependent phosphoglycerate mutase: FK178_07195; 2,3-bisphosphoglycerate-independent phosphoglycerate mutase: FK178_00225.

Modules complete in this genome:
  Glycine cleavage system (M00621)
